A KEGG organism pathway
Organism: Synechocystis sp. PCC 6803 (Prokaryotes > Bacteria > Cyanobacteriota > Synechocystis)
Genes are placed on KEGG's reference pathway by orthology. The organism may not use every step.

Genes
- slr1679: unknown protein [K08641; EC 3.4.13.22]
- ddlA (slr1874): D-alanine:D-alanine ligase-related protein [K01921; EC 6.3.2.4]
- alr (slr0827): alanine racemase [K01775; EC 5.1.1.1]
- murF (slr1351): UDP-N-acetylmuramoylalanyl-D-glutamyl-2,6-diamino-pimelate-D-alanyl-D-alanine ligase [K01929; EC 6.3.2.10]
- mraY (sll0657): phospho-N-acetylmuramoyl-pentapeptide-transferase [K01000; EC 2.7.8.13]
- murG (slr1656): UDP-N-acetylglucosamine-N-acetylmuramyl-(pentapeptide)pyrophosphoryl-undecaprenol N-acetylglucosamine transferase [K02563; EC 2.4.1.227]
- sll0034: unknown protein [K07260; EC 3.4.17.14]

Name of this pathway: Vancomycin resistance - Synechocystis sp. PCC 6803
KEGG pathway syn01502
Class: Human Diseases > Drug resistance: antimicrobial

Vancomycin (VCM) is a glycopeptide antibiotic agent that inhibits the synthesis of peptidolgycan in the production of bacterial cell walls. It is active in most Gram-positive bacteria and acts by binding to the D-Ala-D-Ala C-terminus of pentapeptide, thus blocking the addition of subunits to the peptidoglycan backbone. The resistance to VCM was first described among enterococci in the late 1980s in Europe. Subsequently, vancomycin-resistant enteococci (VRE) have been observed in many countries. The genes encoding resistance are carried on plasmids that can tranfer themselves from cell to cell and on tranponsons that can jump from plamids to the chromosome. Up to now, at least six resistance operon types are characterized, namely VanA, VanB, VanC, VanD, VanE and VanG. The VanA and VanB operons are detected on plasmids or in the chromosome, whereas the rest are found in the chromosome. In addition, Streptomyces, which is non-pathogenic, non-glycopeptide-producing actinomycete, also shows high-level resistance to VCM. In Streptomyces, novel genes (vanK and vanJ) are characterized with no counterparts found in the resistance clusters of pathogenic bacteria. The expression of vancomycin resistance pathway is induced by the VanS-VanR two component system, and D-Ala-D-Lac or D-Ala-D-Ser dipsipeptides are formed in place of D-Ala-D-Ala dipeptide. Thus, VCM cannot bind to pentadepsipeptide[D-Lac] or pentadepsipeptide[D-Ser]. The D-Ala-D-Lac variation shows high levels of resistance to VCM, especially in VanA type, wheras the D-Ala-D-Ser variation shows low levels of resistance. The modified pepidoglycan can interact with cross-linking enzymes (PBPs), thus cell wall is successfully formed.
